Proline biosynthesis in Promethearchaeum syntrophicum

Genome GCF_008000775.1 (Asgardarchaeota); 2 of 4 orthologous groups present.

- ProC, Pyrroline-5-carboxylate reductase (COG0345; EC 1.5.1.2): DSAG12_RS04895 (WP_147662085.1, 605 aa)
- OCDMu, Ornithine cyclodeaminase (COG2423; EC 4.3.1.12): DSAG12_RS00380 (WP_147661228.1, 329 aa)
Not found in this genome: ProB (COG0263), ProA (COG0014)
